Cell cycle organisation > mitosis and meiosis > meiotic recombination > DNA strand exchange > RAD51c-XRCC3 accessory DSB repair heterodimer
Medicago truncatula, MapMan bin assignment (PLAZA 5.0)

Identifier: 13.3.5.4.3
Parent bin: Cell cycle organisation > mitosis and meiosis > meiotic recombination > DNA strand exchange
Child terms with annotated genes: Cell cycle organisation > mitosis and meiosis > meiotic recombination > DNA strand exchange > RAD51c-XRCC3 accessory DSB repair heterodimer > component RAD51C (2); Cell cycle organisation > mitosis and meiosis > meiotic recombination > DNA strand exchange > RAD51c-XRCC3 accessory DSB repair heterodimer > component XRCC3 (1)

Cell cycle organisation > mitosis and meiosis > meiotic recombination > DNA strand exchange > RAD51c-XRCC3 accessory DSB repair heterodimer > component RAD51C (2):
Medtr4g024850 Medtr4g111780

Cell cycle organisation > mitosis and meiosis > meiotic recombination > DNA strand exchange > RAD51c-XRCC3 accessory DSB repair heterodimer > component XRCC3 (1):
Medtr2g445230
